EMBL GEMs Luteimonas tolerans UM1: Aromatic Compound degradation
Organism: Luteimonas tolerans UM1
4 reactions and 1 gene.
The model file names no subsystems; reactions are grouped by the subsystem or pathway that their identifiers have in BiGG, VMH, KEGG or MetaCyc, so a group may be only a fragment of its pathway.

reaction | equation | compartment | EC | gene rule | PMID
Benzoylsuccinyl-CoA thiolase | CoA + 4 H+ + O-Succinylbenzoyl-CoA <-> Succinyl-CoA + Benzoyl-CoA | cytosol | - | - | -
Succinyl:benzoate CoA transferase | 4 H+ + Succinyl-CoA + Benzoate <-> Succinate + Benzoyl-CoA | cytosol | - | - | -
Benzaldehyde dehydrogenase | H2O + NAD+ + Benzaldehyde -> 2 H+ + NADH + Benzoate | cytosol | 1.2.1.29 | WP_076587450.1 | -
VNDH 2 | H2O + NAD+ + 4-Hydroxybenzaldehyde -> 4-Hydroxybenzoate + 2 H+ + NADH | cytosol | 1.2.1.64 | WP_076587450.1 | -